EMBL GEMs Micromonospora inositola DSM 43819: Galactose metabolism
Organism: Micromonospora inositola DSM 43819
4 reactions and 2 genes.
The model file names no subsystems; reactions are grouped by the subsystem or pathway that their identifiers have in BiGG, VMH, KEGG or MetaCyc, so a group may be only a fragment of its pathway.

- Alpha-D-Galactose 1-phosphate + H+ + UTP <=> Diphosphate + UDPgalactose in the cytosol. Galactose 1 phosphate uridylyltransferase (EC 2.7.7.64), encoded by WP_089012623.1.
- H2O + Raffinose => D-Galactose + Sucrose in the cytosol. Raffinose galactohydrolase (EC 3.2.1.22), encoded by WP_089010408.1.
- H2O + Tryptophanyl-beta-D-glucuronide => D-Glucuronate + H+ + L-Tryptophan in the cytosol. Beta-glucuronidase (tryptophanyl), no gene assigned.
- L-Tryptophan + UDP-D-glucuronate <=> UDP + Tryptophanyl-beta-D-glucuronide in the cytosol. Glucuronosyltransferase (tryptophanyl), no gene assigned.